D-alanine biosynthesis in Mycobacterium decipiens

Class: Amino-acid biosynthesis. Proteins placed by automatic annotation (unreviewed entries).

Sub-pathway: D-alanine from L-alanine
Step 1 of 1: alanine racemase (EC 5.1.1.1). Genes: B8W66_00795 (A0A1X2M1G0)
  L-alanine = D-alanine [RHEA:20249]
